phaeogem Fistulifera solaris: mevalonate pathway I
Organism: Fistulifera solaris
7 reactions and 21 genes.

1. hydroxymethylglutaryl-CoA reductase (NADPH)
   2 NADP+ + CoA + (R)-mevalonate <=> 2 H+ + 2 NADPH + (S)-3-hydroxy-3-methylglutaryl-CoA  (cytosol)
   Genes: FisN_7Hh284 and FisN_7Lh284

2. hydroxymethylglutaryl-CoA synthase
   acetoacetyl-CoA + H2O + acetyl-CoA <=> H+ + CoA + (S)-3-hydroxy-3-methylglutaryl-CoA  (cytosol)
   Genes: FisN_16Hu006

3. acetyl-CoA acyltransferase 2
   2 acetyl-CoA <=> acetoacetyl-CoA + CoA  (cytosol)
   Genes: (FisN_20Hh178 and FisN_20Lh178) or (FisN_26Hh168 and FisN_26Lh168) or (FisN_21Hh275 and FisN_21Lh275) or (FisN_10Hh167 and FisN_10Lh167)

4. mevalonate kinase
   (R)-mevalonate + ATP <=> H+ + (R)-5-phosphomevalonate + ADP  (cytosol)
   Genes: FisN_29Lh065 and FisN_29Hh065

5. phosphomevalonate kinase
   (R)-5-phosphomevalonate + ATP <=> (R)-mevalonate diphosphate + ADP  (cytosol)
   Genes: FisN_1Hh401 and FisN_1Lh401

6. diphosphomevalonate decarboxylase
   (R)-mevalonate diphosphate + ATP => 3-methylbut-3-en-1-yl diphosphate + CO2 + ADP + phosphate  (cytosol)
   Genes: (FisN_20Lh042 and FisN_20Hh042) or (FisN_10Lh281 and FisN_10Hh281)

7. Isopentenyl-diphosphate delta3-delta2-isomerase
   3-methylbut-3-en-1-yl diphosphate <=> prenyl diphosphate  (cytosol)
   Genes: FisN_21Lh247 and FisN_21Hh247

Genes: FisN_7Hh284, FisN_7Lh284, FisN_20Hh178, FisN_20Lh178, FisN_26Hh168, FisN_26Lh168, FisN_21Hh275, FisN_21Lh275, FisN_10Hh167, FisN_10Lh167, FisN_20Lh042, FisN_20Hh042, FisN_10Lh281, FisN_10Hh281, FisN_16Hu006, FisN_21Lh247, FisN_21Hh247, FisN_29Lh065, FisN_29Hh065, FisN_1Hh401, FisN_1Lh401